Malonyl-CoA biosynthesis in Drosophila mauritiana

Class: Lipid metabolism. Proteins placed by automatic annotation (unreviewed entries).

Sub-pathway: malonyl-CoA from acetyl-CoA
Step 1 of 1: biotin carboxylase (EC 6.3.4.14); acetyl-CoA carboxylase (EC 6.4.1.2). Genes: LOC117137588 (A0A6P8JFL2)
  N(6)-biotinyl-L-lysyl-[protein] + hydrogencarbonate + ATP = N(6)-carboxybiotinyl-L-lysyl-[protein] + ADP + phosphate + H(+) [RHEA:13501]
  hydrogencarbonate + acetyl-CoA + ATP = malonyl-CoA + ADP + phosphate + H(+) [RHEA:11308]
